Peptidoglycan biosynthesis in Cetobacterium ceti

Class: Cell wall biogenesis. Proteins placed by automatic annotation (unreviewed entries).

Member: D-alanine--D-alanine ligase (EC 6.3.2.4). Genes: ddl (SAMN02745174_01748, A0A1T4P0M0)
  2 D-alanine + ATP = D-alanyl-D-alanine + ADP + phosphate + H(+) [RHEA:11224]
Member: UDP-N-acetylmuramate dehydrogenase (EC 1.3.1.98). Genes: murB (SAMN02745174_01749, A0A1T4P0P0)
  UDP-N-acetyl-alpha-D-muramate + NADP(+) = UDP-N-acetyl-3-O-(1-carboxyvinyl)-alpha-D-glucosamine + NADPH + H(+) [RHEA:12248]
Member: glutamate racemase (EC 5.1.1.3). Genes: murI (SAMN02745174_00803, A0A1T4LDR5), murI (SAMN02745174_01359, A0A1T4MXG9)
  L-glutamate = D-glutamate [RHEA:12813]
Member: UDP-N-acetylmuramoyl-L-alanine--D-glutamate ligase (EC 6.3.2.9). Genes: murD (SAMN02745174_01752, A0A1T4P0V3)
  UDP-N-acetyl-alpha-D-muramoyl-L-alanine + D-glutamate + ATP = UDP-N-acetyl-alpha-D-muramoyl-L-alanyl-D-glutamate + ADP + phosphate + H(+) [RHEA:16429]
Member: UDP-N-acetylglucosamine 1-carboxyvinyltransferase (EC 2.5.1.7). Genes: murA (SAMN02745174_01997, A0A1T4PPK9)
  phosphoenolpyruvate + UDP-N-acetyl-alpha-D-glucosamine = UDP-N-acetyl-3-O-(1-carboxyvinyl)-alpha-D-glucosamine + phosphate [RHEA:18681]
Member: UDP-N-acetylmuramate--L-alanine ligase (EC 6.3.2.8). Genes: murC (SAMN02745174_01750, A0A1T4P0K6)
  UDP-N-acetyl-alpha-D-muramate + L-alanine + ATP = UDP-N-acetyl-alpha-D-muramoyl-L-alanine + ADP + phosphate + H(+) [RHEA:23372]
Member: UDP-N-acetylmuramoyl-L-alanyl-D-glutamate--2,6-diaminopimelate ligase (EC 6.3.2.13). Genes: murE (SAMN02745174_01654, A0A1T4NU20)
  UDP-N-acetyl-alpha-D-muramoyl-L-alanyl-D-glutamate + meso-2,6-diaminopimelate + ATP = UDP-N-acetyl-alpha-D-muramoyl-L-alanyl-gamma-D-glutamyl-meso-2,6-diaminopimelate + ADP + phosphate + H(+) [RHEA:23676]
Member: peptidoglycan glycosyltransferase (EC 2.4.99.28). Genes: rodA (SAMN02745174_00611, A0A1T4KV98)
  [GlcNAc-(1->4)-Mur2Ac(oyl-L-Ala-gamma-D-Glu-L-Lys-D-Ala-D-Ala)](n)-di-trans,octa-cis-undecaprenyl diphosphate + beta-D-GlcNAc-(1->4)-Mur2Ac(oyl-L-Ala-gamma-D-Glu-L-Lys-D-Ala-D-Ala)-di-trans,octa-cis-undecaprenyl diphosphate = [GlcNAc-(1->4)-Mur2Ac(oyl-L-Ala-gamma-D-Glu-L-Lys-D-Ala-D-Ala)](n+1)-di-trans,octa-cis-undecaprenyl diphosphate + di-trans,octa-cis-undecaprenyl diphosphate + H(+) [RHEA:23708]
Member: UDP-N-acetylmuramoyl-tripeptide--D-alanyl-D-alanine ligase (EC 6.3.2.10). Genes: murF (SAMN02745174_01754, A0A1T4P0J2)
  D-alanyl-D-alanine + UDP-N-acetyl-alpha-D-muramoyl-L-alanyl-gamma-D-glutamyl-meso-2,6-diaminopimelate + ATP = UDP-N-acetyl-alpha-D-muramoyl-L-alanyl-gamma-D-glutamyl-meso-2,6-diaminopimeloyl-D-alanyl-D-alanine + ADP + phosphate + H(+) [RHEA:28374]
Member: phospho-N-acetylmuramoyl-pentapeptide-transferase (EC 2.7.8.13). Genes: mraY (SAMN02745174_01753, A0A1T4P0F8)
  UDP-N-acetyl-alpha-D-muramoyl-L-alanyl-gamma-D-glutamyl-meso-2,6-diaminopimeloyl-D-alanyl-D-alanine + di-trans,octa-cis-undecaprenyl phosphate = di-trans,octa-cis-undecaprenyl diphospho-N-acetyl-alpha-D-muramoyl-L-alanyl-D-glutamyl-meso-2,6-diaminopimeloyl-D-alanyl-D-alanine + UMP [RHEA:28386]
Member: undecaprenyldiphospho-muramoylpentapeptide beta-N-acetylglucosaminyltransferase (EC 2.4.1.227). Genes: murG (SAMN02745174_01751, A0A1T4P0G6)
  di-trans,octa-cis-undecaprenyl diphospho-N-acetyl-alpha-D-muramoyl-L-alanyl-D-glutamyl-meso-2,6-diaminopimeloyl-D-alanyl-D-alanine + UDP-N-acetyl-alpha-D-glucosamine = di-trans,octa-cis-undecaprenyl diphospho-[N-acetyl-alpha-D-glucosaminyl-(1->4)]-N-acetyl-alpha-D-muramoyl-L-alanyl-D-glutamyl-meso-2,6-diaminopimeloyl-D-alanyl-D-alanine + UDP + H(+) [RHEA:31227]
Other members. Genes: SAMN02745174_00248 (A0A1T4K1U4), SAMN02745174_01368 (A0A1T4MXD6), SAMN02745174_02228 (A0A1T4Q915)
